Organism: Lotus japonicus
Source: MapMan bin assignment (MapMan store resource 543)

Reader component MBD7 (2):
lotjagi3g1v0280400, lotjagi3g1v0280500

Component IDM1 (1):
lotjagi3g1v0158900

Component IDM2/IDM3 (2):
lotjagi6g1v0358800, lotjagi5g1v0219800

Transposon-derived factor HDP1 (1):
lotjagi6g1v0160300

Transposon-derived factor HDP2 (1):
lotjagi5g1v0133900

MapMan bin: Chromatin organisation > DNA methylation > ROS1-mediated DNA demethylation > ROS1-recruitment complex
Identifier: 12.5.3.2
Parent bin: Chromatin organisation > DNA methylation > ROS1-mediated DNA demethylation
Child terms with annotated genes: Chromatin organisation > DNA methylation > ROS1-mediated DNA demethylation > ROS1-recruitment complex > methylation reader component MBD7 (2); Chromatin organisation > DNA methylation > ROS1-mediated DNA demethylation > ROS1-recruitment complex > component IDM1 (1); Chromatin organisation > DNA methylation > ROS1-mediated DNA demethylation > ROS1-recruitment complex > component IDM2/IDM3 (2); Chromatin organisation > DNA methylation > ROS1-mediated DNA demethylation > ROS1-recruitment complex > transposon-derived factor HDP1 (1); Chromatin organisation > DNA methylation > ROS1-mediated DNA demethylation > ROS1-recruitment complex > transposon-derived factor HDP2 (1)
